Pathway: Dorso-ventral axis formation - Phocoena phocoena (harbor porpoise)
KEGG pathway pphc04320
Organism: Phocoena phocoena (harbor porpoise) (Eukaryotes > Animals > Mammals > Artiodactyla)
Genes are placed on KEGG's reference pathway by orthology. The organism may not use every step.
Only part of this genome's gene assignments is listed here.
Class: Organismal Systems > Development and regeneration

## Interactions and regulation (reference wiring, genes placed by orthology)
- EGFR activates GRB2.
- SOS2/SOS1 binds GRB2.
- KRAS binds GRB2.
- KRAS activates BRAF.
- BRAF phosphorylates MAP2K1.
- MAP2K1 phosphorylates MAPK1/MAPK3.
- MAPK1/MAPK3 phosphorylates ETS1.
- MAPK1/MAPK3 inhibits ETV7/ETV6.

## Genes
- PIWIL2 (136124139): aubergine [K02156]
- PIWIL4 (136127196): aubergine [K02156]
- PIWIL1 (136132923): aubergine [K02156]
- FMN2 (136136077): formin 2 [K02184]
- NOTCH1 (136124746): Notch 1 [K02599]
- CPEB1 (136118040): cytoplasmic polyadenylation element-binding protein [K02602]
- CPEB4 (136120051): cytoplasmic polyadenylation element-binding protein [K02602]
- CPEB2 (136123078): cytoplasmic polyadenylation element-binding protein [K02602]
- CPEB3 (136135942): cytoplasmic polyadenylation element-binding protein [K02602]
- ETS1 (136127628): C-ets-1 [K02678]
- SOS2 (136118126): son of sevenless [K03099]
- SOS1 (136133713): son of sevenless [K03099]
- ETV7 (136129617): ETS translocation variant 6/7 [K03211]
- ETV6 (136130640): ETS translocation variant 6/7 [K03211]
- EGFR (136127833): epidermal growth factor receptor [K04361; EC 2.7.10.1]
- GRB2 (136138086): growth factor receptor-bound protein 2 [K04364]
- BRAF (136128398): B-Raf proto-oncogene serine/threonine-protein kinase [K04365; EC 2.7.11.1]
- MAP2K1 (136118026): mitogen-activated protein kinase kinase 1 [K04368; EC 2.7.12.2]
- MAPK1 (136133325): mitogen-activated protein kinase 1/3 [K04371; EC 2.7.11.24]
- MAPK3 (136134400): mitogen-activated protein kinase 1/3 [K04371; EC 2.7.11.24]
- KRAS (136130334): GTPase KRas [K07827]
- NOTCH2 (136125854): Notch 2 [K20994]
- NOTCH3 (136121550): Notch 3 [K20995]
- NOTCH4 (136130053): Notch 4 [K20996]
